A KEGG organism pathway
Organism: Gloeothece citriformis (Prokaryotes > Bacteria > Cyanobacteriota > Gloeothece)
The steps and any description are KEGG's general ones. This genome's genes are matched to them by orthology.

[Interactions and regulation (reference wiring, genes placed by orthology)]
* Orthophosphate is linked to PCC7424_3601 [phoR] (relation type not given).
* PCC7424_3601 [phoR] activates PCC7424_3600 [phoB] and PCC7424_2845 [phoB1] by phosphorylation.
* PCC7424_2845 [phoB1] induces expression of PCC7424_2182 [phoD].
* Potassium cation activates PCC7424_4719 [kdpD].
* Manganese is linked to PCC7424_1297 [manS] (relation type not given).
* PCC7424_1297 [manS] activates PCC7424_1341 [manR] by phosphorylation.
* PCC7424_1982 [nblS] activates PCC7424_0920 [nblR] by phosphorylation.
* PCC7424_5063 [sasA] activates PCC7424_3637 [rpaA] by phosphorylation.
* Hydrogen is linked to the complex of PCC7424_1817 [hupU] + PCC7424_1818 [hupV] (relation type not given).
* PCC7424_3002 [pilJ] activates PCC7424_2999 [pilG] and PCC7424_3000 [pilH]/PCC7424_3968 [pilH] by phosphorylation.
* PCC7424_3001 [cheW] activates PCC7424_0432 [cheB]/PCC7424_1189 [cheB] by phosphorylation.
* The complex of PCC7424_2788 [pixI]/PCC7424_2794 [pixI]/PCC7424_4604 [pixI] + PCC7424_2781 [pixJ] group (PCC7424_2781 [pixJ], PCC7424_2782 [pixJ], PCC7424_2793 [pixJ], PCC7424_4093 [pixJ], PCC7424_4603 [pixJ]) + PCC7424_2780 [pixL]/PCC7424_2792 [pixL]/PCC7424_4602 [pixL] activates PCC7424_0987 [pixG] group (PCC7424_0987 [pixG], PCC7424_0988 [pixG], PCC7424_2790 [pixG], PCC7424_4606 [pixG]) and PCC7424_2789 [pixH]/PCC7424_2795 [pixH]/PCC7424_4605 [pixH] by phosphorylation.
* The complex of PCC7424_2071 [wspA] + PCC7424_2069 [wspB]/PCC7424_1524 [wspD] + PCC7424_1523 [wspE] activates PCC7424_1521 [wspF] by phosphorylation.
* PCC7424_1521 [wspF] inhibits PCC7424_2071 [wspA] by demethylation.
* PCC7424_0035 [cph1]/PCC7424_2352 [cph1]/PCC7424_4021 [cph1] activates PCC7424_0036 [rcp1] by phosphorylation.
* PCC7424_2070 [wspC] activates PCC7424_2071 [wspA] by methylation.

[Genes]
* PCC7424_3601: PAS/PAC sensor signal transduction histidine kinase [K07636; EC 2.7.13.3]
* PCC7424_3600: two component transcriptional regulator, winged helix family [K07657]
* PCC7424_2845: two component transcriptional regulator, winged helix family [K07658]
* PCC7424_2182: alkaline phosphatase [K01113; EC 3.1.3.1]
* PCC7424_0541: phosphate ABC transporter, periplasmic phosphate-binding protein [K02040]
* PCC7424_1794: phosphate-binding protein PstS-like protein [K02040]
* PCC7424_2048: conserved hypothetical protein [K02040]
* PCC7424_2803: phosphate binding protein [K02040]
* PCC7424_2804: phosphate ABC transporter, periplasmic phosphate-binding protein [K02040]
* PCC7424_2809: phosphate ABC transporter, periplasmic phosphate-binding protein [K02040]
* PCC7424_3334: phosphate binding protein [K02040]
* PCC7424_4314: phosphate ABC-transporter periplasmic phosphate-binding protein [K02040]
* PCC7424_2717: oxidoreductase molybdopterin binding [K07147; EC 1.8.-.-]
* PCC7424_4719: Osmosensitive K channel His kinase sensor [K07646; EC 2.7.13.3]
* PCC7424_3689: cytochrome oxidase assembly [K02259; EC 1.17.99.9]
* PCC7424_3767: response regulator receiver protein [K07668]
* PCC7424_0001: chromosomal replication initiator protein DnaA [K02313]
* PCC7424_0948: Cation efflux system protein involved in nickel and cobalt tolerance [K11327]
* PCC7424_0949: heavy metal efflux pump, CzcA family [K11326]
* PCC7424_1297: integral membrane sensor signal transduction histidine kinase [K11520; EC 2.7.13.3]
* PCC7424_1341: two component transcriptional regulator, winged helix family [K11521]
* PCC7424_1982: multi-sensor signal transduction histidine kinase [K07769; EC 2.7.13.3]
* PCC7424_0920: two component transcriptional regulator, winged helix family [K11332]
* PCC7424_5063: histidine kinase [K08479; EC 2.7.13.3]
* PCC7424_3637: two component transcriptional regulator, winged helix family [K10697]
* PCC7424_4207: two component transcriptional regulator, winged helix family [K11329]
* PCC7424_4557: peptidase M15D vanX D-ala-D-ala dipeptidase [K08641; EC 3.4.13.22]
* PCC7424_1196: peptidase M15B and M15C DD-carboxypeptidase VanY/endolysin [K07260; EC 3.4.17.14]
* PCC7424_1195: Malate dehydrogenase (oxaloacetate-decarboxylating) [K00027; EC 1.1.1.38]
* PCC7424_2922: major facilitator superfamily MFS_1 [K08177]
* PCC7424_0202: response regulator receiver protein [K07694]
* PCC7424_0456: nitrogen regulatory protein P-II [K04751]
* PCC7424_1574: nitrogen regulatory protein P-II [K04751]
* PCC7424_2203: glutamine synthetase, type I [K01915; EC 6.3.1.2]
* PCC7424_0494: acetyl-CoA acetyltransferase [K00626; EC 2.3.1.9]
* PCC7424_0260: pilin polypeptide [K02650]
* PCC7424_1258: hypothetical protein [K02650]
* PCC7424_1817: NADH ubiquinone oxidoreductase 20 kDa subunit [K23548; EC 1.12.99.6]
* PCC7424_1818: nickel-dependent hydrogenase large subunit [K23549; EC 1.12.99.6]
* PCC7424_0433: MCP methyltransferase, CheR-type with PAS/PAC sensor [K00575; EC 2.1.1.80]
* PCC7424_3001: CheW protein [K03408]
* PCC7424_0432: CheB methylesterase [K03412; EC 3.1.1.61, 3.5.1.44]
* PCC7424_1189: CheB methylesterase [K03412; EC 3.1.1.61, 3.5.1.44]
* PCC7424_3002: methyl-accepting chemotaxis sensory transducer [K02660]
* PCC7424_2999: response regulator receiver protein [K02657]
* PCC7424_3000: response regulator receiver protein [K02658]
* PCC7424_3968: response regulator receiver protein [K02658]
* PCC7424_2781: methyl-accepting chemotaxis sensory transducer with GAF sensor [K11525]
* PCC7424_2782: methyl-accepting chemotaxis sensory transducer with GAF sensor [K11525]
* PCC7424_2793: methyl-accepting chemotaxis sensory transducer [K11525]
* PCC7424_4093: methyl-accepting chemotaxis sensory transducer [K11525]
* PCC7424_4603: methyl-accepting chemotaxis sensory transducer [K11525]
* PCC7424_2788: CheW protein [K11524]
* PCC7424_2794: CheW protein [K11524]
* PCC7424_4604: CheW protein [K11524]
* PCC7424_2780: CheA signal transduction histidine kinase [K11526]
* PCC7424_2792: CheA signal transduction histidine kinase [K11526]
* PCC7424_4602: CheA signal transduction histidine kinase [K11526]
* PCC7424_0987: response regulator receiver protein [K11522]
* PCC7424_0988: response regulator receiver protein [K11522]
* PCC7424_2790: response regulator receiver protein [K11522]
* PCC7424_4606: response regulator receiver protein [K11522]
* PCC7424_2789: response regulator receiver protein [K11523]
* PCC7424_2795: response regulator receiver protein [K11523]
* PCC7424_4605: response regulator receiver protein [K11523]
* PCC7424_2070: MCP methyltransferase, CheR-type with Tpr repeats [K13486]
* PCC7424_2071: methyl-accepting chemotaxis sensory transducer [K13487]
* PCC7424_2069: CheW protein [K13488]
* PCC7424_1524: CheW protein [K13489]
* PCC7424_1523: CheA signal transduction histidine kinase [K13490]
* PCC7424_1521: response regulator receiver modulated CheB methylesterase [K13491; EC 3.1.1.61]
* PCC7424_0035: multi-sensor signal transduction histidine kinase [K11354; EC 2.7.13.3]
* PCC7424_2352: multi-sensor signal transduction histidine kinase [K11354; EC 2.7.13.3]
* PCC7424_4021: multi-sensor hybrid histidine kinase [K11354; EC 2.7.13.3]
* PCC7424_0036: response regulator receiver protein [K11355]
* PCC7424_0928: response regulator receiver protein [K11443]
* PCC7424_1951: TRAP dicarboxylate transporter-DctP subunit [K11688]
* PCC7424_5133: Tripartite ATP-independent periplasmic transporter DctQ component [K11689]
* PCC7424_5132: TRAP dicarboxylate transporter, DctM subunit [K11690]
* PCC7424_2573: cyclic nucleotide-binding protein [K10914]
* PCC7424_2678: transcriptional regulator, Crp/Fnr family [K10914]
* PCC7424_4798: cyclic nucleotide-binding protein [K10914]
* PCC7424_0451: Glutaminase [K01425; EC 3.5.1.2]
* PCC7424_1640: cyclic nucleotide-binding protein [K01425; EC 3.5.1.2]
* PCC7424_5235: GAF sensor hybrid histidine kinase [K11356; EC 2.7.13.3]
* PCC7424_0151: cytochrome bd ubiquinol oxidase subunit I [K00425; EC 7.1.1.7]
* PCC7424_0150: cytochrome d ubiquinol oxidase, subunit II [K00426; EC 7.1.1.7]
* PCC7424_4309: polysaccharide export protein [K01991]
* PCC7424_4601: polysaccharide export protein [K01991]
* PCC7424_0030: protein tyrosine phosphatase [K25307; EC 3.1.3.48]
* PCC7424_3438: UDP-N-acetylglucosamine 2-epimerase [K01791; EC 5.1.3.14]
* PCC7424_4596: glycoside hydrolase family 5 [K01179; EC 3.2.1.4]

This pathway is Two-component system - Gloeothece citriformis.
KEGG pathway cyc02020
Class: Environmental Information Processing > Signal transduction
